Amino acids and related molecules in Trichococcus collinsii
Subsystem of EMBL GEMs Trichococcus collinsii, a genome-scale metabolic model of Trichococcus collinsii. It holds 10 reactions and 7 genes.
The model file names no subsystems; reactions are grouped by the subsystem or pathway that their identifiers have in BiGG, VMH, KEGG or MetaCyc, so a group may be only a fragment of its pathway.

1. Acetylornithine deacetylase (ACODA_1), EC 3.5.1.14, 3.5.1.16
   N2-Acetyl-L-ornithine + H2O → Acetate + L Ornithine  (cytosol)

2. N6 acetyl LL 2 6 diaminoheptanedioate amidohydrolase (ADPDA)
   H2O + N6 Acetyl LL 2 6 diaminopimelate ⇌ LL-2,6-Diaminoheptanedioate + Acetate  (cytosol)
   Genes: WP_086985475.1

3. Ornithine transacetylase (ORNTAC_1), EC 2.3.1.35
   N2-Acetyl-L-ornithine + L-Glutamate ⇌ N-Acetyl-L-glutamate + L Ornithine  (cytosol)
   Genes: WP_086986363.1

4. Tetrahydrodipicolinate acetyltransferase (APATi), EC 2.3.1.-, 2.3.1.89
   Acetyl-CoA + H2O + 2,3,4,5-Tetrahydrodipicolinate → CoA + N Acetyl L 2 amino 6 oxopimelate  (cytosol)
   Genes: WP_086985915.1

5. Acetyl L L diaminopimelate aminotransferase (APTA1i)
   L-Glutamate + N Acetyl L 2 amino 6 oxopimelate → 2-Oxoglutarate + N6 Acetyl LL 2 6 diaminopimelate  (cytosol)
   Genes: WP_086986496.1

6. O succinylhomoserine lyase  methanethiol (SHSL3), EC 4.2.99.9
   O-Succinyl-L-homoserine + Methanethiol → H+ + L-Methionine + Succinate  (cytosol)
   Genes: WP_086987334.1

7. L methionine R oxide  H2O2 (METSR_R2)
   Hydrogen peroxide + L-Methionine → H2O + L methionine R oxide  (cytosol)
   Genes: WP_086985180.1

8. L methionine R oxide reductase  trdrd (METSR_R1)
   Reduced thioredoxin + L methionine R oxide → H2O + L-Methionine + Oxidized thioredoxin  (cytosol)
   Genes: WP_086985180.1

9. L methionine S oxide reductase  H2O2 (METSR_S2)
   Hydrogen peroxide + L-Methionine → H2O + L Methionine S oxide  (cytosol)
   Genes: WP_086986299.1

10. L methionine S oxide reductase  trdrd (METSR_S1), EC 1.8.4.13, 1.8.4.14
   Reduced thioredoxin + L Methionine S oxide → H2O + L-Methionine + Oxidized thioredoxin  (cytosol)
   Genes: WP_086986299.1